Organism: Salinicola corii. Proteins placed by automatic annotation (unreviewed entries).

Member: acyl phosphate:glycerol-3-phosphate acyltransferase (EC 2.3.1.275). Genes: plsY (F0A16_18005, A0A640WA81)
  an acyl phosphate + sn-glycerol 3-phosphate = a 1-acyl-sn-glycero-3-phosphate + phosphate [RHEA:34075]
Member: phosphate acyltransferase (EC 2.3.1.274). Genes: plsX (F0A16_07185, A0A640WFV6)
  a fatty acyl-[ACP] + phosphate = an acyl phosphate + holo-[ACP] [RHEA:42292]

Pathway: phospholipid metabolism (lipid metabolism) in Salinicola corii.
